Protoporphyrin-IX biosynthesis in Muriicola soli

Class: Porphyrin-containing compound metabolism. Proteins placed by automatic annotation (unreviewed entries).

Sub-pathway: 5-aminolevulinate from L-glutamyl-tRNA(Glu)
Step 1 of 2: glutamyl-tRNA reductase (EC 1.2.1.70). Genes: hemA (EQY75_08425, A0A411EA74), hemA (EQY75_13665, A0A411EDH7)
  (S)-4-amino-5-oxopentanoate + tRNA(Glu) + NADP(+) = L-glutamyl-tRNA(Glu) + NADPH + H(+) [RHEA:12344]
Step 2 of 2: glutamate-1-semialdehyde 2,1-aminomutase (EC 5.4.3.8). Genes: hemL (EQY75_10620, A0A411EBX3)
  (S)-4-amino-5-oxopentanoate = 5-aminolevulinate [RHEA:14265]

Sub-pathway: coproporphyrinogen-III from 5-aminolevulinate
Step 1 of 4: porphobilinogen synthase (EC 4.2.1.24). Genes: hemB (EQY75_13630, A0A411ECX0)
  2 5-aminolevulinate = porphobilinogen + 2 H2O + H(+) [RHEA:24064]

Sub-pathway: protoporphyrinogen-IX from coproporphyrinogen-III (AdoMet route)
Step 1 of 1: coproporphyrinogen dehydrogenase (EC 1.3.98.3). Genes: hemN (EQY75_00790, A0A411E6R3)
  coproporphyrinogen III + 2 S-adenosyl-L-methionine = protoporphyrinogen IX + 2 5'-deoxyadenosine + 2 L-methionine + 2 CO2 [RHEA:15425]

Sub-pathway: protoporphyrin-IX from protoporphyrinogen-IX
Step 1 of 1. Genes: EQY75_13735 (A0A411ED63)
  protoporphyrinogen IX + 3 A = protoporphyrin IX + 3 AH2 [RHEA:62000]
